Guanine degradation in Palleronia abyssalis

Class: Purine metabolism. Proteins placed by automatic annotation (unreviewed entries).

Sub-pathway: xanthine from guanine
Step 1 of 1: guanine deaminase (EC 3.5.4.3). Genes: guaD (PAA8504_01648, A0A2R8BUL3)
  guanine + H2O + H(+) = xanthine + NH4(+) [RHEA:14665]
